Proline degradation in Natronobacterium gregoryi SP2

Genome GCF_000230715.2 (Euryarchaeota); 2 of 2 orthologous groups present.

- AdhE, Succinate-semialdehyde dehydrogenase (COG1012; EC 1.2.1.16): NATGR_RS02095 (WP_005576474.1, 528 aa), NATGR_RS11290 (WP_005579411.1, 504 aa), NATGR_RS12995 (WP_005580459.1, 511 aa)
  (1) succinate semialdehyde + NADP(+) + H2O = succinate + NADPH + 2 H(+). (2) succinate semialdehyde + NAD(+) + H2O = succinate + NADH + 2 H(+)
- PutA, Proline dehydrogenase (COG0506; EC 1.5.5.2): NATGR_RS05900 (WP_005575380.1, 306 aa), NATGR_RS12020 (WP_005579606.1, 278 aa)
  L-proline + a quinone = (S)-1-pyrroline-5-carboxylate + a quinol + H(+)
